Organism: Capnocytophaga canimorsus Cc5, genome GCF_000220625.1 (Bacteroidota); 4 of 8 orthologous groups of one pathway present.

- Pgl, 6-phosphogluconolactonase (COG0363; EC 3.1.1.31): CCAN_RS05290 (WP_013997221.1, 647 aa)
- Rpe, Ribulose-5-phosphate 3-epimerase (COG0036; EC 5.1.3.1): CCAN_RS05340 (WP_013997231.1, 213 aa)
- RpiB, Ribose 5-phosphate isomerase B (COG0698; EC 5.3.1.6): CCAN_RS00170 (WP_013996153.1, 142 aa)
- TalB, Transaldolase (COG0176; EC 2.2.1.2): CCAN_RS02750 (WP_013996685.1, 217 aa)
Not found in this genome: Zwf (COG0364), Gnd (COG0362), RpiA (COG0120), TktA (COG0021)

Pathway or system: Pentose phosphate pathway.
